Protein processing in endoplasmic reticulum - Apis florea (little honeybee)
KEGG pathway aflr04141
Organism: Apis florea (little honeybee) (Eukaryotes > Animals > Insects > Hymenoptera)
Projected from a reference pathway through KEGG orthologs, so not all of it need apply to this organism.
Class: Genetic Information Processing > Folding, sorting and degradation

Interactions and regulation (reference wiring, genes placed by orthology):
Sec13/Sec31 binds Sec23/Sec24AB/Sec24CD and Sar1.
100871490 [PREB] activates Sar1.
Ero1L activates Pdi group (Pdi, CaBP1, wbl, prtp).
100867786 [BCAP31] binds the complex of l(1)G0320/SsRbeta/Tapdelta + Sec61alpha/Sec61beta/100867674 [SEC61G].
Svip inhibits Gint3/100868662 [NSFL1C] and Npl4.
Svip binds TER94.
Gint3/100868662 [NSFL1C] binds TER94.
Npl4 binds TER94 and Ufd1-like.
LOC100868762 activates eIF2alpha by phosphorylation.
eIF2alpha activates crc.
wfs1 inhibits Atf6.
Ire1 activates Xbp1.
Ask1 activates LOC100872794.
LOC100872794 activates bsk.

Genes:
GCS1 (105736205): mannosyl-oligosaccharide glucosidase GCS1 [K01228; EC 3.2.1.106]
Pngl (100869308): LOW QUALITY PROTEIN: peptide-N(4)-(N-acetyl-beta-glucosaminyl)asparagine amidase [K01456; EC 3.5.1.52]
SkpA (100862999): S-phase kinase-associated protein 1 isoform X1 [K03094]
eIF2alpha (100870691): translation initiation factor 2 subunit 1 [K03237]
Hsc70-4 (100868973): heat shock 70 kDa protein cognate 4 [K03283]
Cul1 (100872133): cullin 1 [K03347]
Roc1a (100864775): RING-box protein 1A isoform X1 [K03868; EC 2.3.2.32]
Hsp90 (100865701): LOW QUALITY PROTEIN: heat shock protein 83 [K04079]
crc (100866066): cyclic AMP-dependent transcription factor ATF-4 [K04374]
Ask1 (100865710): mitogen-activated protein kinase kinase kinase 15 isoform X1 [K04426; EC 2.7.11.25]
LOC100872794 (100872794): dual specificity mitogen-activated protein kinase kinase hemipterous [K04431; EC 2.7.12.2]
bsk (100872795): stress-activated protein kinase JNK isoform X1 [K04440; EC 2.7.11.24]
Ubqn (100870310): ubiquilin [K04523]
100865583: ubiquitin-conjugating enzyme E2 J2 [K04554; EC 2.3.2.23]
Ubc7 (100867048): ubiquitin-conjugating enzyme E2 G2 isoform X1 [K04555; EC 2.3.2.23]
park (100868963): E3 ubiquitin-protein ligase parkin [K04556; EC 2.3.2.31]
Tapdelta (100865096): translocon-associated protein subunit delta [K04571]
GCS2alpha (100866511): neutral alpha-glucosidase AB isoform X1 [K05546; EC 3.2.1.207]
eff (100866418): ubiquitin-conjugating enzyme E2-17 kDa [K06689; EC 2.3.2.23]
Stt3A (100869338): dolichyl-diphosphooligosaccharide--protein glycosyltransferase subunit STT3A [K07151; EC 2.4.99.18]
Stt3B (100871829): LOW QUALITY PROTEIN: dolichyl-diphosphooligosaccharide--protein glycosyltransferase subunit STT3B [K07151; EC 2.4.99.18]
100867674: protein transport protein SEC61 subunit gamma and related proteins [K07342]
S2P (100863091): membrane-bound transcription factor site-2 protease [K07765; EC 3.4.24.85]
Sar1 (100863210): GTP-binding protein SAR1 [K07953; EC 3.6.5.-]
100869716: calnexin [K08054]
ERp60 (100872553): protein disulfide-isomerase A3 [K08056; EC 5.3.4.1]
Calr (100866527): calreticulin [K08057]
GCS2beta (100872821): protein kinase C substrate 80K-H [K08288]
S1P (100870673): membrane-bound transcription factor site-1 protease [K08653; EC 3.4.21.112]
Ire1 (100868579): serine/threonine-protein kinase/endoribonuclease IRE1 isoform X2 [K08852; EC 2.7.11.1, 3.1.26.-]
LOC100868762 (100868762): LOW QUALITY PROTEIN: eukaryotic translation initiation factor 2-alpha kinase [K08860; EC 2.7.11.1]
Xbp1 (100865744): X box-binding protein 1 [K09027]
Atf6 (100865732): cyclic AMP-dependent transcription factor ATF-6 alpha [K09054]
Sec61beta (100866362): protein transport protein SEC61 subunit beta [K09481]
Hsc70Cb (100866523): heat shock protein 110kDa [K09485]
Grp170 (100867911): hypoxia up-regulated 1 [K09486]
Gp93 (100866892): heat shock protein 90kDa beta [K09487]
Hsc70-3 (105734743): endoplasmic reticulum chaperone BiP [K09490; EC 5.6.1.10]
Droj2 (100868955): DnaJ homolog subfamily A member 1 [K09502]
100865361: DnaJ homolog subfamily B member 1 [K09507]
shv (100870508): DnaJ homolog subfamily B member 11 [K09517]
100872026: DnaJ homolog subfamily B member 12 [K09518]
100872010: DnaJ homolog subfamily C member 1 [K09521]
P58IPK (100869704): DnaJ homolog subfamily C member 3 [K09523]
100872439: DnaJ homolog subfamily C member 5 [K09525]
Sec63 (100872500): translocation protein SEC63 [K09540]
LOC100864314 (100864314): crystallin, alpha B [K09542]
LOC100864556 (100864556): crystallin, alpha B [K09542]
LOC100864673 (100864673): crystallin, alpha B [K09542]
LOC100864792 (100864792): crystallin, alpha B [K09542]
LOC100864911 (100864911): crystallin, alpha B [K09542]
LOC100865029 (100865029): crystallin, alpha B [K09542]
LOC100866399 (100866399): crystallin, alpha B [K09542]
LOC100866581 (100866581): crystallin, alpha B [K09542]
LOC100865717 (100865717): BCL2-associated athanogene 2 [K09556]
STUB1 (100867126): LOW QUALITY PROTEIN: E3 ubiquitin-protein ligase CHIP [K09561; EC 2.3.2.27]
LOC100864392 (100864392): hsp70-interacting protein [K09562]
Pdi (100864233): protein disulfide-isomerase isoform X1 [K09580; EC 5.3.4.1]
CaBP1 (100872605): protein disulfide-isomerase A6 homolog [K09584; EC 5.3.4.1]
wbl (100865442): endoplasmic reticulum protein 29 [K09586]
ergic53 (100864959): lectin, mannose-binding 1 [K10080]
100864664: lectin, mannose-binding 2 [K10082]
Edem1 (100871057): ER degradation enhancer, mannosidase alpha-like 2 [K10085]
Edem2 (100865591): ER degradation enhancer, mannosidase alpha-like 3 [K10086]
LOC100872911 (100872911): F-box protein 6 [K10100]
Ube2g1 (100868155): ubiquitin-conjugating enzyme E2 G1 isoform X1 [K10575; EC 2.3.2.23]
100870563: ubiquitin-conjugating enzyme E2 J1-like [K10578; EC 2.3.2.23]
Ube4B (100872211): LOW QUALITY PROTEIN: ubiquitin conjugation factor E4 B [K10597; EC 2.3.2.27]
sip3 (100869049): E3 ubiquitin-protein ligase synoviolin A isoform X2 [K10601; EC 2.3.2.27]
LOC100870746 (100870746): E3 ubiquitin-protein ligase AMFR [K10636; EC 2.3.2.36]
MARCH6 (100865320): LOW QUALITY PROTEIN: E3 ubiquitin-protein ligase MARCH6 [K10661; EC 2.3.2.27]
100864893: E3 ubiquitin-protein ligase RNF185 [K10666; EC 2.3.2.27]
Rad23 (100864732): UV excision repair protein RAD23 [K10839]
Ero1L (100869163): ERO1-like protein alpha [K10950; EC 1.8.4.-]
Sec61alpha (100872646): protein transport protein SEC61 subunit alpha [K10956]
Der-1 (100865802): Derlin-1 [K11519]
Uggt (100869587): UDP-glucose:glycoprotein glucosyltransferase [K11718; EC 2.4.1.-]
LOC100863017 (100863017): ataxin-3 [K11863; EC 3.4.22.-]
Trp1 (100866878): translocation protein SEC62 [K12275]
LOC100864865 (100864865): dolichyl-diphosphooligosaccharide---protein glycosyltransferase subunit 1 (ribophorin I) [K12666]
OstDelta (100865025): dolichyl-diphosphooligosaccharide---protein glycosyltransferase subunit 2 (ribophorin II) [K12667]
Dad1 (100871542): dolichyl-diphosphooligosaccharide---protein glycosyltransferase subunit DAD1/OST2 [K12668]
Ost48 (100870109): dolichyl-diphosphooligosaccharide---protein glycosyltransferase subunit DDOST/WBP1 [K12670]
l(1)G0320 (100865357): translocon-associated protein subunit alpha [K13249]
SsRbeta (100868887): translocon-associated protein subunit beta [K13250]
TER94 (100872366): LOW QUALITY PROTEIN: transitional endoplasmic reticulum ATPase TER94 [K13525]
Yod1 (100863342): ubiquitin thioesterase OTU1 [K13719; EC 3.1.2.-]
prtp (100864747): thioredoxin domain-containing protein 5 homolog [K13984; EC 5.3.4.1]
Der-2 (100870148): Derlin-2/3 [K13989]
Sil1 (100868707): nucleotide exchange factor SIL1 [K14001]
100871490: prolactin regulatory element-binding protein [K14003]
Sec13 (100864611): protein SEC13 homolog [K14004]
Sec31 (100863038): protein transport protein SEC31 [K14005]
Sec23 (100866012): protein transport protein SEC23 [K14006]
Sec24AB (100863592): protein transport protein SEC24 [K14007]
Sec24CD (100866905): protein transport protein SEC24 [K14007]
100865690: endoplasmic reticulum lectin 1 [K14008]
100867786: LOW QUALITY PROTEIN: B-cell receptor-associated protein 31 [K14009]
TRAM (100869183): translocating chain-associated membrane protein 1 [K14010]
Gint3 (100863632): UBX domain-containing protein 6 [K14011]
100868662: UBX domain-containing protein 1 [K14012]
Svip (100871282): small VCP/p97-interacting protein [K14014]
Npl4 (100869565): nuclear protein localization protein 4 [K14015]
Ufd1-like (100868637): ubiquitin fusion degradation protein 1 [K14016]
Plap (100869869): phospholipase A-2-activating protein [K14018]
wfs1 (100872959): wolfamin [K14020]
100866484: selenoprotein S [K14025]
Hrd3 (100862949): SEL1 protein [K14026]
Ostgamma (100867079): tumor suppressor candidate 3 isoform X2 [K19478]
alpha-Man-Ib (100871755): endoplasmic reticulum mannosyl-oligosaccharide 1,2-alpha-mannosidase [K23741; EC 3.2.1.209]
100865095: oligosaccharyltransferase complex subunit OSTC [K26501]
kud (100863139): transmembrane protein 258 [K26502]
100864788: dolichyl-diphosphooligosaccharide--protein glycosyltransferase subunit KCP2 [K28202]
